MapMan bin: Photosynthesis > photophosphorylation > ATP synthase complex > peripheral CF1 subcomplex
Species: Chenopodium quinoa
Database: MapMan bin assignment (MapMan store resource 546)
Identifier: 1.1.9.2
Parent bin: Photosynthesis > photophosphorylation > ATP synthase complex
Child terms with annotated genes: Photosynthesis > photophosphorylation > ATP synthase complex > peripheral CF1 subcomplex > subunit alpha (2); Photosynthesis > photophosphorylation > ATP synthase complex > peripheral CF1 subcomplex > subunit beta (2); Photosynthesis > photophosphorylation > ATP synthase complex > peripheral CF1 subcomplex > subunit gamma (4); Photosynthesis > photophosphorylation > ATP synthase complex > peripheral CF1 subcomplex > subunit delta (2); Photosynthesis > photophosphorylation > ATP synthase complex > peripheral CF1 subcomplex > subunit epsilon (4)

Photosynthesis > photophosphorylation > ATP synthase complex > peripheral CF1 subcomplex > subunit alpha (2):
- aur62043345-ra
- yp_009380115.1

Photosynthesis > photophosphorylation > ATP synthase complex > peripheral CF1 subcomplex > subunit beta (2):
aur62032524-ra, yp_009380137.1

Photosynthesis > photophosphorylation > ATP synthase complex > peripheral CF1 subcomplex > subunit gamma (4):
aur62012710-ra aur62015783-ra aur62020434-ra aur62021944-ra

Photosynthesis > photophosphorylation > ATP synthase complex > peripheral CF1 subcomplex > subunit delta (2):
- aur62028884-ra
- aur62005671-ra

Photosynthesis > photophosphorylation > ATP synthase complex > peripheral CF1 subcomplex > subunit epsilon (4):
aur62004683-ra aur62006477-ra aur62010529-ra yp_009380138.1
